UMP biosynthesis via salvage pathway in Chloropsis hardwickii

Class: Pyrimidine metabolism. Proteins placed by automatic annotation (unreviewed entries).

Sub-pathway: UMP from uridine
Step 1 of 1: uridine/cytidine kinase (EC 2.7.1.48). Genes: Uckl1_1 (CHLHAR_R03237, A0A850V1J6)
  uridine + ATP = UMP + ADP + H(+) [RHEA:16825]
  cytidine + ATP = CMP + ADP + H(+) [RHEA:24674]
Step 1 of 1: uridine/cytidine kinase (EC 2.7.1.48). Genes: Uck2 (CHLHAR_R07428, A0A850UU19), Uckl1_0 (CHLHAR_R06112, A0A850UWL4), Uck1 (CHLHAR_R12505, A0A850V4E4)
  cytidine + ATP = CMP + ADP + H(+) [RHEA:24674]
  uridine + ATP = UMP + ADP + H(+) [RHEA:16825]

Sub-pathway: uracil from uridine (phosphorylase route)
Step 1 of 1: uridine phosphorylase (EC 2.4.2.3); pyrimidine-nucleoside phosphorylase (EC 2.4.2.2). Genes: Upp2 (CHLHAR_R10690, A0A850UXC5), Upp1 (CHLHAR_R10820, A0A850UXR7)
  uridine + phosphate = alpha-D-ribose 1-phosphate + uracil [RHEA:24388]
